7,8-dihydroneopterin triphosphate biosynthesis in Mycolicibacterium tusciae

Class: Cofactor biosynthesis. Proteins placed by automatic annotation (unreviewed entries).

Sub-pathway: 7,8-dihydroneopterin triphosphate from GTP
Step 1 of 1: GTP cyclohydrolase I (EC 3.5.4.16). Genes: folE (BST47_14435, A0A1X0JPM7)
  GTP + H2O = 7,8-dihydroneopterin 3'-triphosphate + formate + H(+) [RHEA:17473]
